Target: Sypl2
Organism: Mus musculus (translated from human by orthology)
Evidence: text mining, prediction, high-throughput screens or automatic expansion of pathway diagrams; not curated as such by hand
Identifier: O89104
Protein name: Synaptophysin-like protein 2

Text-mined or predicted regulation:
1. Transcription factors without a cited paper, each regulates transcription of Sypl2: Cebpa, Ctcf, Egr1, Hnf4a, Tfap2c [PAZAR, DoRothEA confidence D]; Mitf [HOCOMOCO, PAZAR, DoRothEA confidence C]